Organism: Oryza sativa aus subgroup

Inferred computationally, by protein orthology, from the curated rice pathway; names of forms and residue numbers follow that pathway's proteins.

Steps (the source gives no order):

Reaction 1: Localization of SPL16
Inputs: Os01t0922600-01 [cytosol]
Outputs: Os01t0922600-01 [nucleoplasm]

Reaction 2: Localization of GRF6
Inputs: Os03t0729500-01 [cytosol]
Outputs: Os03t0729500-01 [nucleoplasm]

Members (sub-pathways included) (12): Os01t0236300-02, Os01t0286900-01, Os01t0643300-02, Os01t0802700-01, Os01t0922600-01, Os02t0723400-02, Os02t0743400-01, Os02t0834000-02, Os03t0729500-01, Os04t0519700-01, Os04t0660100-02, Os04t0671900-03

Name of the pathway: Regulation of seed size
Plant Reactome R-OKA-9035605

Part of: Seed development
Child pathways:
- Brassinosteroid signaling
- Auxin signalling